Phosphatidylethanolamine biosynthesis in Francisella frigiditurris

Class: Phospholipid metabolism. Proteins placed by automatic annotation (unreviewed entries).

Sub-pathway: phosphatidylethanolamine from CDP-diacylglycerol
Step 2 of 2: phosphatidylserine decarboxylase (EC 4.1.1.65). Genes: psd (KX01_811, A0A1J0KUN3)
  a 1,2-diacyl-sn-glycero-3-phospho-L-serine + H(+) = a 1,2-diacyl-sn-glycero-3-phosphoethanolamine + CO2 [RHEA:20828]
